EMBL GEMs Devosia psychrophila Cr7 05: Murein Recycling
Organism: Devosia psychrophila Cr7 05
19 reactions and 13 genes.
The model file names no subsystems; reactions are grouped by the subsystem or pathway that their identifiers have in BiGG, VMH, KEGG or MetaCyc, so a group may be only a fragment of its pathway.

reaction | equation | compartment | EC | gene rule | PMID
MDDEP4pp: Murein D,D-endopeptidase (murein4px4px4p) (periplasm) | H2O + Three disacharide linked murein units (tetrapeptide crosslinked tetrapeptide (A2pm->D-ala) & tetrapeptide corsslinked tetrapeptide (A2pm->D-ala)) (middle of chain) → Three disacharide linked murein units (tetrapeptide crosslinked tetrapeptide (A2pm->D-ala), one uncrosslinked tetrapaptide) (middle of chain) | periplasm | - | - | -
MLTGY4pp: Murein lytic transglycosylase (murein4px4p4p) (periplasm) | Three disacharide linked murein units (tetrapeptide crosslinked tetrapeptide (A2pm->D-ala), one uncrosslinked tetrapaptide) (middle of chain) → N-Acetyl-D-glucosamine(anhydrous)N-Acetylmuramyl-tetrapeptide + Two disacharide linked murein units, tetrapeptide corsslinked tetrapeptide (A2pm->D-ala) (middle of chain) | periplasm | - | WP_046171518.1 or WP_046173071.1 or WP_052952903.1 | -
AGM4PApp: N-Acetyl-D-glucosamine(anhydrous)N-Acetylmuramyl-tetrapeptide amidase (periplasm) | N-Acetyl-D-glucosamine(anhydrous)N-Acetylmuramyl-tetrapeptide + H2O → L-alanine-D-glutamate-meso-2,6-diaminoheptanedioate-D-alanine + N-Acetyl-D-glucosamine(anhydrous)N-Acetylmuramic acid | periplasm | - | - | -
4PEPTabcpp: Tetrapeptide (LalaDgluMdapDala) transport via ABC system (periplasm) | ATP [cytosol] + H2O [cytosol] + L-alanine-D-glutamate-meso-2,6-diaminoheptanedioate-D-alanine [periplasm] → L-alanine-D-glutamate-meso-2,6-diaminoheptanedioate-D-alanine [cytosol] + ADP [cytosol] + H+ [cytosol] + Phosphate [cytosol] | several | - | WP_046170333.1 and WP_046170334.1 and WP_046170335.1 and WP_052952660.1 and WP_082102013.1 | -
4PCP: Tetrapeptide L,D-carboxypeptidase | L-alanine-D-glutamate-meso-2,6-diaminoheptanedioate-D-alanine + H2O → L-alanine-D-glutamate-meso-2,6-diaminoheptanedioate + D-Alanine | cytosol | - | - | -
UM3PL: UDP-N-acetylmuramate:L-alanyl-gamma-D-glutamyl-meso-diaminopimelate ligase | L-alanine-D-glutamate-meso-2,6-diaminoheptanedioate + ATP + UDP-N-acetylmuramate → ADP + H+ + Phosphate + UDP-N-acetylmuramoyl-L-alanyl-D-gamma-glutamyl-meso-2,6-diaminopimelate | cytosol | - | - | -
AGMt2pp: GlcNAc-anhMurNAc transport in via proton symport (periplasm) | N-Acetyl-D-glucosamine(anhydrous)N-Acetylmuramic acid [periplasm] + H+ [periplasm] → N-Acetyl-D-glucosamine(anhydrous)N-Acetylmuramic acid [cytosol] + H+ [cytosol] | several | - | - | -
AGMH: N-Acetyl-D-glucosamine(anhydrous)N-Acetylmuramyl beta -1,4-N-acetylglucosaminidase | N-Acetyl-D-glucosamine(anhydrous)N-Acetylmuramic acid + H2O → N-Acetyl-D-glucosamine + 1,6-anhydrous-N-Acetylmuramate | cytosol | - | WP_052952782.1 | -
ACGAMK: N-acetylglucosamine kinase | N-Acetyl-D-glucosamine + ATP → N-Acetyl-D-glucosamine 6-phosphate + ADP + H+ | cytosol | 2.7.1.59 | WP_046172917.1 | -
ANHMK: 1,6-anhydrous-N-Acetylmuramate kinase | 1,6-anhydrous-N-Acetylmuramate + ATP + H2O → N-acetylmuramate 6-phosphate + ADP + H+ | cytosol | - | - | -
AGM4PCPpp: N-Acetyl-D-glucosamine(anhydrous)N-Acetylmuramyl-tetrapeptide L,D-carboxypeptidase (periplasmic) | N-Acetyl-D-glucosamine(anhydrous)N-Acetylmuramyl-tetrapeptide + H2O → D-Alanine + N-Acetyl-D-glucosamine(anhydrous)N-Acetylmuramyl-tripeptide | periplasm | - | - | -
AGM3PApp: N-Acetyl-D-glucosamine(anhydrous)N-Acetylmuramyl-tripeptide amidase (periplasm) | N-Acetyl-D-glucosamine(anhydrous)N-Acetylmuramyl-tripeptide + H2O → L-alanine-D-glutamate-meso-2,6-diaminoheptanedioate + N-Acetyl-D-glucosamine(anhydrous)N-Acetylmuramic acid | periplasm | - | - | -
3PEPTabcpp: Tripeptide (LalaDgluMdap) transport via ABC system (periplasm) | ATP [cytosol] + H2O [cytosol] + L-alanine-D-glutamate-meso-2,6-diaminoheptanedioate [periplasm] → L-alanine-D-glutamate-meso-2,6-diaminoheptanedioate [cytosol] + ADP [cytosol] + H+ [cytosol] + Phosphate [cytosol] | several | - | WP_046170333.1 and WP_046170334.1 and WP_046170335.1 and WP_052952660.1 and WP_082102013.1 | -
MDDEP1pp: Murein D,D-endopeptidase (murein4px4p) (periplasm) | H2O + Two disacharide linked murein units, tetrapeptide corsslinked tetrapeptide (A2pm->D-ala) (middle of chain) → Two linked disacharide tetrapeptide murein units (uncrosslinked, middle of chain) | periplasm | - | - | -
MLTGY1pp: Murein lytic transglycosylase (murein4p4p) (periplasm) | Two linked disacharide tetrapeptide murein units (uncrosslinked, middle of chain) → 2 N-Acetyl-D-glucosamine(anhydrous)N-Acetylmuramyl-tetrapeptide | periplasm | - | WP_046171518.1 or WP_046173071.1 or WP_052952903.1 | -
MLDEP1pp: Murein L,D-endopeptidase (murein3px3p) (periplasm) | H2O + Two disacharide linked murein units, tripeptide crosslinked tripeptide (A2pm->A2pm) (middle of chain) → Two linked disacharide tripeptide murein units (uncrosslinked, middle of chain) | periplasm | - | WP_046171090.1 or WP_052953031.1 or WP_082102272.1 | -
MLTGY3pp: Murein lytic transglycosylase (murein3p3p) (periplasm) | Two linked disacharide tripeptide murein units (uncrosslinked, middle of chain) → 2 N-Acetyl-D-glucosamine(anhydrous)N-Acetylmuramyl-tripeptide | periplasm | - | WP_046171518.1 or WP_046173071.1 or WP_052952903.1 | -
MLDEP2pp: Murein L,D-endopeptidase (murein5px3p) (periplasm) | H2O + Two disacharide linked murein units, pentapeptide corsslinked tripeptide (A2pm->A2pm) (middle of chain) → Two linked disacharide pentapeptide and tripeptide murein units (uncrosslinked, middle of chain) | periplasm | - | WP_046171090.1 or WP_052953031.1 or WP_082102272.1 | -
MLTGY2pp: Murein lytic transglycosylase (murein4p3p) (periplasm) | Two linked disacharide tetrapeptide and tripeptide murein units (uncrosslinked, middle of chain) → N-Acetyl-D-glucosamine(anhydrous)N-Acetylmuramyl-tripeptide + N-Acetyl-D-glucosamine(anhydrous)N-Acetylmuramyl-tetrapeptide | periplasm | - | WP_046171518.1 or WP_046173071.1 or WP_052952903.1 | -